One subsystem of AGORA2 Dorea formicigenerans ERR1203975, a genome-scale metabolic model of Dorea formicigenerans ERR1203975, version 2.01: 4 reactions and 4 genes.

1. Alanyl Aminopeptidase (Cys-Gly), EC 3.4.11.1, 3.4.11.2, 3.4.11.23, 3.4.13.-, 3.4.13.18
   L-cysteinylglycine + H2O → L-cysteine + Glycine  (cytosol)
   Genes: (ERR1203975.contigs.RAST.CDS.1085 or ERR1203975.contigs.RAST.CDS.2693) or ERR1203975.contigs.RAST.CDS.2530 or ERR1203975.contigs.RAST.CDS.1605

2. Gamma-Glutamylcysteine Synthetase, EC 6.3.2.2
   ATP + L-cysteine + L-glutamate → ADP + gamma-L-Glutamyl-L-cysteine + H+ + phosphate  (cytosol)

3. Glutathione Synthetase, EC 6.3.2.3
   ATP + gamma-L-Glutamyl-L-cysteine + Glycine → ADP + Reduced glutathione + H+ + phosphate  (cytosol)

4. Gamma-glutamyltransferase, EC 2.3.2.2
   L-cysteinylglycine + L-glutamate → Reduced glutathione + H2O  (cytosol)

Genes: ERR1203975.contigs.RAST.CDS.1085, ERR1203975.contigs.RAST.CDS.2693, ERR1203975.contigs.RAST.CDS.2530, ERR1203975.contigs.RAST.CDS.1605

Subsystem: Glutathione metabolism